XMP biosynthesis via salvage pathway in Tianweitania populi

Class: Purine metabolism. Proteins placed by automatic annotation (unreviewed entries).

Sub-pathway: XMP from xanthine
Step 1 of 1: xanthine phosphoribosyltransferase (EC 2.4.2.22); hypoxanthine phosphoribosyltransferase (EC 2.4.2.8). Genes: gpt (GCM10016234_08480, A0A8J3GJC2)
  XMP + diphosphate = xanthine + 5-phospho-alpha-D-ribose 1-diphosphate [RHEA:10800]
  IMP + diphosphate = hypoxanthine + 5-phospho-alpha-D-ribose 1-diphosphate [RHEA:17973]
  GMP + diphosphate = guanine + 5-phospho-alpha-D-ribose 1-diphosphate [RHEA:25424]
